# RBE targets

Organism: Arabidopsis thaliana
Source: PlantRegMap

Targets from ChIP-seq or literature (1):
AG

Transcription factor gene: AT5G06070
